FMN biosynthesis in Alteromonas hispanica

Class: Cofactor biosynthesis. Proteins placed by automatic annotation (unreviewed entries).

Sub-pathway: FMN from riboflavin (ATP route)
Step 1 of 1: riboflavin kinase (EC 2.7.1.26); FAD synthase (EC 2.7.7.2). Genes: ribF (GTW09_08240, A0A6L9MTK6)
  riboflavin + ATP = FMN + ADP + H(+) [RHEA:14357]
  FMN + ATP + H(+) = FAD + diphosphate [RHEA:17237]
